Organism: Gallus gallus. Proteins placed by automatic annotation (unreviewed entries).

Other members. Genes: MOCS1B (Q9IAA6)

Pathway: molybdopterin biosynthesis (cofactor biosynthesis) in Gallus gallus.
